Organism: Vreelandella azerica. Proteins placed by automatic annotation (unreviewed entries).

Sub-pathway: CDP-diacylglycerol from sn-glycerol 3-phosphate
Step 3 of 3: phosphatidate cytidylyltransferase (EC 2.7.7.41). Genes: HLB35_00625 (A0A7Y3TUT1)
  a 1,2-diacyl-sn-glycero-3-phosphate + CTP + H(+) = a CDP-1,2-diacyl-sn-glycerol + diphosphate [RHEA:16229]

Pathway: CDP-diacylglycerol biosynthesis (phospholipid metabolism) in Vreelandella azerica.
